One subsystem of AGORA2 Enterobacter hormaechei ATCC 49162, a genome-scale metabolic model of Enterobacter hormaechei ATCC 49162, version 2.01: 3 reactions and 7 genes.

reaction | equation | compartment | EC | gene rule | PMID
geranyl-diphosphate diphosphate-lyase [(3R)-linalool-forming] | Geranyl diphosphate + Water <=> (3R)-Linalool + Diphosphate | cytosol | - | BH712_RS06005 or mgsA [WP_006809340.1] | -
geranial:NAD+ oxidoreductase | Water + Nicotinamide adenine dinucleotide + trans-Citral <=> Geranic acid + 2 proton + Nicotinamide adenine dinucleotide - reduced | cytosol | - | I6L63_RS05495 [WP_006811411.1] or asd [WP_006812261.1] or BH712_RS19300 | -
3-hydroxy-5-methylhex-4-enoyl-CoA:NAD+ oxidoreductase | 3-Hydroxy-5-methylhex-4-enoyl-CoA + Nicotinamide adenine dinucleotide <=> 5-Methyl-3-oxo-4-hexenoyl-CoA + proton + Nicotinamide adenine dinucleotide - reduced | cytosol | - | BH712_RS15710 or BH712_RS16950 | -

Genes: BH712_RS06005, mgsA, I6L63_RS05495, asd, BH712_RS19300, BH712_RS15710, BH712_RS16950

Subsystem: Geraniol degradation